Sec pathway in Ornithobacterium rhinotracheale DSM 15997

Genome GCF_000265465.1 (Bacteroidota); 7 of 9 orthologous groups present.

- SecA, Preprotein translocase subunit SecA (COG0653): ORNRH_RS00640 (WP_036600999.1, 1119 aa)
- SecE, Preprotein translocase subunit SecE (COG0690): ORNRH_RS07455 (WP_014791258.1, 64 aa)
- SecG, Protein translocase subunit SecG (COG1314): ORNRH_RS07700 (WP_014791304.1, 109 aa)
- SecY, Preprotein translocase subunit SecY (COG0201): ORNRH_RS02210 (WP_014790282.1, 455 aa)
- Srp, Signal recognition particle GTPase Srp/Ffh (COG0541): ORNRH_RS06960 (WP_014791177.1, 446 aa)
- FtsY, Signal recognition particle GTPase FtsY (COG0552): ORNRH_RS06405 (WP_014791069.1, 322 aa)
- YidC, Membrane protein insertase Oxa1/YidC/SpoIIIJ (COG0706): ORNRH_RS00125 (WP_014789887.1, 604 aa)
Not found in this genome: SecB (COG1952), Oxa1 (COG1422)
